Organism: Amycolatopsis thailandensis. Proteins placed by automatic annotation (unreviewed entries).

Sub-pathway: L-serine from 3-phospho-D-glycerate
Step 1 of 3: phosphoglycerate dehydrogenase (EC 1.1.1.95); 2-oxoglutarate reductase (EC 1.1.1.399). Genes: CFP71_20965 (A0A229S481)
  (2R)-3-phosphoglycerate + NAD(+) = 3-phosphooxypyruvate + NADH + H(+) [RHEA:12641]
  (R)-2-hydroxyglutarate + NAD(+) = 2-oxoglutarate + NADH + H(+) [RHEA:49612]
Step 2 of 3: phosphoserine transaminase (EC 2.6.1.52). Genes: serC (CFP71_08155, A0A229SEN6)
  O-phospho-L-serine + 2-oxoglutarate = 3-phosphooxypyruvate + L-glutamate [RHEA:14329]
  4-(phosphooxy)-L-threonine + 2-oxoglutarate = (R)-3-hydroxy-2-oxo-4-phosphooxybutanoate + L-glutamate [RHEA:16573]
Step 3 of 3: phosphoserine phosphatase (EC 3.1.3.3). Genes: serB (CFP71_31650, A0A229RQ67)
  O-phospho-D-serine + H2O = D-serine + phosphate [RHEA:24873]
  O-phospho-L-serine + H2O = L-serine + phosphate [RHEA:21208]

Pathway: L-serine biosynthesis (amino-acid biosynthesis) in Amycolatopsis thailandensis.
